Hexose metabolism in Buteo japonicus

Class: Carbohydrate metabolism. Proteins placed by automatic annotation (unreviewed entries).

Member: aldose 1-epimerase (EC 5.1.3.3). Genes: ENSBJAG00000001581.1 (A0A8B9Z5C1)
  alpha-D-glucose = beta-D-glucose [RHEA:10264]
  alpha-D-galactose = beta-D-galactose [RHEA:28675]
Member: hexokinase (EC 2.7.1.1); glucokinase (EC 2.7.1.2). Genes: ENSBJAG00000009591.1 (A0A8C0BB71), ENSBJAG00000009594.1 (A0A8C0BBJ8)
  D-glucose + ATP = D-glucose 6-phosphate + ADP + H(+) [RHEA:17825]
  a D-hexose + ATP = a D-hexose 6-phosphate + ADP + H(+) [RHEA:22740]
Member: hexokinase (EC 2.7.1.1); glucokinase (EC 2.7.1.2). Genes: ENSBJAG00000010873.1 (A0A8C0BLF4), ENSBJAG00000009589.1 (A0A8C0HLW1)
  D-glucose + ATP = D-glucose 6-phosphate + ADP + H(+) [RHEA:17825]
  a D-hexose + ATP = a D-hexose 6-phosphate + ADP + H(+) [RHEA:22740]
  D-fructose + ATP = D-fructose 6-phosphate + ADP + H(+) [RHEA:16125]
Member: hexokinase (EC 2.7.1.1); glucokinase (EC 2.7.1.2). Genes: ENSBJAG00000000360.1 (A0A8B9Z6D8), ENSBJAG00000007292.1 (A0A8C0B2Q2)
  D-glucose + ATP = D-glucose 6-phosphate + ADP + H(+) [RHEA:17825]
  a D-hexose + ATP = a D-hexose 6-phosphate + ADP + H(+) [RHEA:22740]
  D-fructose + ATP = D-fructose 6-phosphate + ADP + H(+) [RHEA:16125]
  D-mannose + ATP = D-mannose 6-phosphate + ADP + H(+) [RHEA:11028]
